L-histidine biosynthesis in Corynebacterium tuberculostearicum

Class: Amino-acid biosynthesis. Proteins placed by automatic annotation (unreviewed entries).

Sub-pathway: L-histidine from 5-phospho-alpha-D-ribose 1-diphosphate
Step 2 of 9: phosphoribosyl-ATP diphosphatase (EC 3.6.1.31). Genes: hisE (JDP02_09245, A0A8I1I396)
  1-(5-phospho-beta-D-ribosyl)-ATP + H2O = 1-(5-phospho-beta-D-ribosyl)-5'-AMP + diphosphate + H(+) [RHEA:22828]
Step 3 of 9: phosphoribosyl-AMP cyclohydrolase (EC 3.5.4.19); phosphoribosyl-ATP diphosphatase (EC 3.6.1.31). Genes: hisI (JDP02_03345, A0A8I1I177)
  1-(5-phospho-beta-D-ribosyl)-5'-AMP + H2O = 1-(5-phospho-beta-D-ribosyl)-5-[(5-phospho-beta-D-ribosylamino)methylideneamino]imidazole-4-carboxamide [RHEA:20049]
  1-(5-phospho-beta-D-ribosyl)-ATP + H2O = 1-(5-phospho-beta-D-ribosyl)-5'-AMP + diphosphate + H(+) [RHEA:22828]
Step 4 of 9: 1-(5-phosphoribosyl)-5-[(5-phosphoribosylamino)methylideneamino]imidazole-4-carboxamide isomerase (EC 5.3.1.16). Genes: priA (JDP02_03330, A0A8I1HUM1)
  1-(5-phospho-beta-D-ribosyl)-5-[(5-phospho-beta-D-ribosylamino)methylideneamino]imidazole-4-carboxamide = 5-[(5-phospho-1-deoxy-D-ribulos-1-ylimino)methylamino]-1-(5-phospho-beta-D-ribosyl)imidazole-4-carboxamide [RHEA:15469]
Step 5 of 9: imidazole glycerol-phosphate synthase (EC 4.3.2.10). Genes: hisF (JDP02_03340, A0A8I1HWH5)
  5-[(5-phospho-1-deoxy-D-ribulos-1-ylimino)methylamino]-1-(5-phospho-beta-D-ribosyl)imidazole-4-carboxamide + L-glutamine = D-erythro-1-(imidazol-4-yl)glycerol 3-phosphate + 5-amino-1-(5-phospho-beta-D-ribosyl)imidazole-4-carboxamide + L-glutamate + H(+) [RHEA:24793]
Step 5 of 9: imidazole glycerol-phosphate synthase (EC 4.3.2.10); glutaminase (EC 3.5.1.2). Genes: hisH (JDP02_03325, A0A7Y9ZY85)
  5-[(5-phospho-1-deoxy-D-ribulos-1-ylimino)methylamino]-1-(5-phospho-beta-D-ribosyl)imidazole-4-carboxamide + L-glutamine = D-erythro-1-(imidazol-4-yl)glycerol 3-phosphate + 5-amino-1-(5-phospho-beta-D-ribosyl)imidazole-4-carboxamide + L-glutamate + H(+) [RHEA:24793]
  L-glutamine + H2O = L-glutamate + NH4(+) [RHEA:15889]
Step 6 of 9: imidazoleglycerol-phosphate dehydratase (EC 4.2.1.19). Genes: hisB (JDP02_03315, A0A8I1HX10)
  D-erythro-1-(imidazol-4-yl)glycerol 3-phosphate = 3-(imidazol-4-yl)-2-oxopropyl phosphate + H2O [RHEA:11040]
Step 7 of 9: histidinol-phosphate transaminase (EC 2.6.1.9). Genes: hisC (JDP02_03310, A0A8I1HPN9)
  L-histidinol phosphate + 2-oxoglutarate = 3-(imidazol-4-yl)-2-oxopropyl phosphate + L-glutamate [RHEA:23744]
Step 8 of 9: histidinol-phosphatase (EC 3.1.3.15); inositol-phosphate phosphatase (EC 3.1.3.25). Genes: hisN (JDP02_08810, A0A8I1L9G0)
  L-histidinol phosphate + H2O = L-histidinol + phosphate [RHEA:14465]
  a myo-inositol phosphate + H2O = myo-inositol + phosphate [RHEA:24056]
Step 9 of 9: histidinol dehydrogenase (EC 1.1.1.23). Genes: hisD (JDP02_03305, A0A8I1HTZ0)
  L-histidinol + 2 NAD(+) + H2O = L-histidine + 2 NADH + 3 H(+) [RHEA:20641]
